Efferocytosis - Drosophila yakuba
KEGG pathway dya04148
Organism: Drosophila yakuba (Eukaryotes > Animals > Insects > Diptera)
Derived from the reference map by orthology, which does not show that the pathway is active here.
Class: Cellular Processes > Transport and catabolism

Interactions and regulation (reference wiring, genes placed by orthology):
* Dyak_GE21872 [ANO4] changes state to Phosphatidylserine.
* Dyak_GE17261 [XKR4_6_7] changes state to Phosphatidylserine.
* Dyak_GE13364 [DRS2]/Dyak_GE15971 [ATP11]/Dyak_GE17271 [ATP11] binds Dyak_GE15969 [TMEM30].
* Dyak_GE13364 [DRS2]/Dyak_GE15971 [ATP11]/Dyak_GE17271 [ATP11] changes state to Phosphatidylserine.
* Dyak_GE24756 [CALR] binds Dyak_GE19184 [LRP1].
* Dyak_GE19184 [LRP1] binds Dyak_GE22280 [GULP1].
* Dyak_GE22280 [GULP1] activates Dyak_GE20412 [RAC1] group (Dyak_GE20412 [RAC1], Dyak_GE20972 [RAC1], Dyak_GE23748 [RAC1], Dyak_GE24773 [RAC1]).
* Dyak_GE20925 [MEGF10_11] binds Dyak_GE22280 [GULP1].
* Dyak_GE17301 [JAK2] phosphorylates Dyak_GE11327 [ERK].
* Dyak_GE17784 [MAP2K1] phosphorylates Dyak_GE11327 [ERK].
* Dyak_GE11327 [ERK] indirectly induces expression of Dyak_GE11511 [ATP2A].
* Dyak_GE11511 [ATP2A] indirectly inhibits Dyak_GE14490 [CAMK2].
* Dyak_GE14490 [CAMK2] phosphorylates Dyak_GE10824 [P38]/Dyak_GE10825 [P38]/Dyak_GE18678 [P38].
* Dyak_GE10824 [P38]/Dyak_GE10825 [P38]/Dyak_GE18678 [P38] phosphorylates Dyak_GE16789 [MAPKAPK2].
* Dyak_GE14540 [CRK] activates Dyak_GE10396 [DOCK1] by binding.
* Dyak_GE10396 [DOCK1] activates Dyak_GE20412 [RAC1] group.
* Dyak_GE18571 [ELMO1] binds Dyak_GE10396 [DOCK1].
* Dyak_GE15124 [RAB5B] binds Dyak_GE20481 [VPS8] group (Dyak_GE20481 [VPS8], Dyak_GE17997 [VPS11], Dyak_GE25939 [VPS16], Dyak_GE16701 [VPS18], Dyak_GE15849 [VPS33A]).
* Dyak_GE22524 [DUSP2S]/Dyak_GE22525 [DUSP2S]/Dyak_GE22784 [DUSP2S] inhibits Dyak_GE11327 [ERK].
* NAD+ activates Dyak_GE18618 [SIRT1].
* Dyak_GE18618 [SIRT1] activates Dyak_GE17244 [PBX1].
* Dyak_GE17997 [VPS11] group (Dyak_GE17997 [VPS11], Dyak_GE25939 [VPS16], Dyak_GE16701 [VPS18], Dyak_GE15849 [VPS33A], Dyak_GE25221 [VPS39], Dyak_GE14043 [VPS41]) binds Dyak_GE23436 [RAB7A].

Genes:
* Dyak_GE10396: uncharacterized protein, isoform B [K13708]
* Dyak_GE10824: uncharacterized protein, isoform A [K04441; EC 2.7.11.24]
* Dyak_GE10825: uncharacterized protein [K04441; EC 2.7.11.24]
* Dyak_GE10847: uncharacterized protein, isoform A [K06059; EC 3.4.24.86]
* Dyak_GE10859: uncharacterized protein, isoform A [K08268]
* Dyak_GE11327: uncharacterized protein [K04371; EC 2.7.11.24]
* Dyak_GE11474: uncharacterized protein, isoform A [K01052; EC 3.1.1.13]
* Dyak_GE11511: uncharacterized protein, isoform A [K05853; EC 7.2.2.10]
* Dyak_GE12257: uncharacterized protein [K01052; EC 3.1.1.13]
* Dyak_GE12591: uncharacterized protein [K06129; EC 3.1.1.5]
* Dyak_GE13102: uncharacterized protein, isoform B [K08765; EC 2.3.1.21]
* Dyak_GE13364: uncharacterized protein, isoform D [K14802; EC 7.6.2.1]
* Dyak_GE13495: uncharacterized protein [K01052; EC 3.1.1.13]
* Dyak_GE13847: uncharacterized protein, isoform B [K05725; EC 2.7.10.2]
* Dyak_GE14043: uncharacterized protein, isoform A [K20184]
* Dyak_GE14490: uncharacterized protein [K04515; EC 2.7.11.17]
* Dyak_GE14540: uncharacterized protein, isoform D [K04438]
* Dyak_GE15124: uncharacterized protein, isoform A [K07888]
* Dyak_RFeSP (Dyak_GE15522): RFeSP [K00411; EC 7.1.1.8]
* Dyak_GE15849: uncharacterized protein [K20182]
* Dyak_GE15936: uncharacterized protein, isoform A [K04718; EC 2.7.1.91]
* Dyak_GE15969: uncharacterized protein, isoform A [K26935]
* Dyak_GE15971: uncharacterized protein [K26934; EC 7.6.2.1]
* Dyak_GE16236: uncharacterized protein, isoform B [K07293; EC 3.1.3.48]
* Dyak_GE16619: uncharacterized protein [K01476; EC 3.5.3.1]
* Dyak_GE16701: uncharacterized protein [K20181]
* Dyak_GE16789: uncharacterized protein, isoform A [K04443; EC 2.7.11.1]
* Dyak_GE17244: uncharacterized protein [K09355]
* Dyak_GE17261: uncharacterized protein [K26811]
* Dyak_GE17271: uncharacterized protein, isoform C [K26934; EC 7.6.2.1]
* Dyak_GE17301: uncharacterized protein [K04447; EC 2.7.10.2]
* Dyak_GE17723: uncharacterized protein, isoform C [K05870]
* Dyak_GE17784: uncharacterized protein, isoform A [K04368; EC 2.7.12.2]
* Dyak_GE17997: uncharacterized protein [K20179]
* Dyak_GE18469: uncharacterized protein, isoform A [K01052; EC 3.1.1.13]
* Dyak_GE18571: uncharacterized protein [K12366]
* Dyak_GE18618: uncharacterized protein [K11411; EC 2.3.1.286]
* Dyak_GE18670: uncharacterized protein, isoform C [K06704; EC 3.4.24.81]
* Dyak_GE18678: uncharacterized protein [K04441; EC 2.7.11.24]
* Dyak_GE19031: uncharacterized protein, isoform C [K07881]
* Dyak_GE19168: uncharacterized protein [K01581; EC 4.1.1.17]
* Dyak_GE19169: uncharacterized protein [K01581; EC 4.1.1.17]
* Dyak_GE19184: uncharacterized protein [K04550]
* Dyak_GE20294: uncharacterized protein, isoform B [K16343; EC 3.1.1.4]
* Dyak_GE20353: uncharacterized protein [K04718; EC 2.7.1.91]
* Dyak_GE20412: uncharacterized protein [K04392]
* Dyak_GE20481: uncharacterized protein [K20178]
* Dyak_GE20925: uncharacterized protein, isoform F [K24068]
* Dyak_GE20972: uncharacterized protein [K04392]
* Dyak_GE21872: uncharacterized protein [K19499]
* Dyak_GE22280: uncharacterized protein, isoform C [K23285]
* Dyak_GE22524: uncharacterized protein [K04459; EC 3.1.3.16, 3.1.3.48]
* Dyak_GE22525: uncharacterized protein [K04459; EC 3.1.3.16, 3.1.3.48]
* Dyak_GE22784: uncharacterized protein [K04459; EC 3.1.3.16, 3.1.3.48]
* Dyak_GE23436: uncharacterized protein [K07897; EC 3.6.5.2]
* Dyak_GE23748: uncharacterized protein [K04392]
* Dyak_GE23876: uncharacterized protein, isoform A [K06704; EC 3.4.24.81]
* Dyak_GE23886: uncharacterized protein [K04397; EC 3.4.22.60]
* Dyak_GE24449: uncharacterized protein [K01052; EC 3.1.1.13]
* Dyak_GE24756: uncharacterized protein [K08057]
* Dyak_GE24773: uncharacterized protein [K04392]
* Dyak_GE24803: uncharacterized protein [K09097]
* Dyak_GE25221: uncharacterized protein, isoform A [K20183]
* Dyak_GE25939: uncharacterized protein [K20180]
* Dyak_GE26146: uncharacterized protein [K04397; EC 3.4.22.60]
* Dyak_GE26208: uncharacterized protein [K01052; EC 3.1.1.13]
* Dyak_GE26209: uncharacterized protein [K01052; EC 3.1.1.13]
